EMBL GEMs Micromonospora coxensis DSM 45161: TCA cycle
Organism: Micromonospora coxensis DSM 45161
4 reactions and 6 genes.
The model file names no subsystems; reactions are grouped by the subsystem or pathway that their identifiers have in BiGG, VMH, KEGG or MetaCyc, so a group may be only a fragment of its pathway.

- 2-Oxoglutarate + CoA + H+ + Oxidized ferredoxin -> CO2 + Succinyl-CoA + Reduced ferredoxin in the cytosol. 2-oxoglutarate synthase (rev) (EC 1.2.7.3), no gene assigned.
- ATP + Bicarbonate + Pyruvate -> ADP + H+ + Oxaloacetate + Phosphate in the cytosol. Pyruvate carboxylase (EC 6.4.1.1), encoded by WP_088973021.1 or WP_088978068.1 or (WP_088973021.1 and WP_088976740.1).
- NAD+ + Dihydrolipoamide -> H+ + NADH + Lipoamide in the cytosol. Pyruvate dehydrogenase (dihydrolipoamide dehydrogenase) reversible (EC 1.8.1.4), encoded by WP_088975362.1 or (WP_088976899.1 and WP_088977379.1).
- 2-Oxoglutarate + H+ + Lipoamide <-> CO2 + S Succinyldihydrolipoamide in the cytosol. Oxoglutarate dehydrogenase (lipoamide) (EC 1.2.4.2), no gene assigned.